Pyrimidine salvage in Aquiluna borgnonia 15G-AUS-rot

Genome GCF_013283855.1 (Actinomycetota); 9 of 11 orthologous groups present.

- Cdd, Cytidine deaminase (COG0295; EC 3.5.4.5): HRU87_RS01225 (WP_281359130.1, 129 aa)
- Upp, Uracil phosphoribosyltransferase (COG0035; EC 2.4.2.9): HRU87_RS00660 (WP_173493056.1, 215 aa)
- PyrR, Uracil phosphoribosyltransferase (COG2065; EC 2.4.2.9): HRU87_RS03575 (WP_173493570.1, 176 aa)
- Udk, Uridine kinase (COG0572; EC 2.7.1.48): HRU87_RS00570 (WP_173493039.1, 194 aa)
- DeoA, Thymidine phosphorylase (COG0213; EC 2.4.2.4): HRU87_RS01230 (WP_173493156.1, 425 aa)
- NrdB, Ribonucleotide reductase beta subunit (COG0208; EC 1.17.4.1): HRU87_RS06065 (WP_173494021.1, 320 aa)
- NrdA, Ribonucleotide reductase alpha subunit (COG0209; EC 1.17.4.1): HRU87_RS06060 (WP_246247385.1, 701 aa)
- Tdk, Thymidine kinase (COG1435; EC 2.7.1.21): HRU87_RS03135 (WP_173493492.1, 199 aa)
- URH1, Pyrimidine-specific ribonucleoside hydrolase (COG1957; EC 3.2.2.8): HRU87_RS05895 (WP_173493992.1, 305 aa)
Not found in this genome: SsnA (COG0402), Udp (COG2820)
